Pathogenic Escherichia coli infection - Tachyglossus aculeatus (Australian echidna)
KEGG pathway tacu05130
Organism: Tachyglossus aculeatus (Australian echidna) (Eukaryotes > Animals > Mammals > Monotremata)
Derived from the reference map by orthology, which does not show that the pathway is active here.
Only part of this genome's gene assignments is listed here.
Class: Human Diseases > Infectious disease: bacterial

Enteropathogenic E. coli (EPEC) and enterohemorrhagic E. coli (EHEC) are closely related pathogenic strains of Escherichia coli. The hallmark of EPEC/EHEC infections is induction of attaching and effacing (A/E) lesions that damage intestinal epithelial cells. The capacity to form A/E lesions is encoded mainly by the locus of enterocyte effacement (LEE) pathogenicity island. Tir, Map, EspF, EspG are known LEE-encoded effector proteins secreted via the type III secretion system, which is also LEE-encoded, into the host cell. EPEC and EHEC Tir's link the extracellular bacterium to the cell cytoskeleton. Map and EspF are involved in mitochondrion membrane permeabilization. EspG interacts with tubulins and stimulates microtubule destabilization. LEE-encoded adhesin or intimin (Eae) is exported via the general secretory pathway to the periplasm, where it is inserted into the outer membrane. In addition to Tir, two potential host cell-carried intimin receptors, beta1 integrin (ITGB1) and nucleolin (NCL), have so far been identified. The distinguishing feature of EHEC is the elaboration of Shiga-like toxin (Stx). Stx cleaves ribosomal RNA, thereby disrupting protein synthesis and killing the intoxicated epithelial or endothelial cells.

Interactions and regulation (reference wiring, genes placed by orthology):
  119936578 [IGH]/119950161 [IGH] activates 119946875 [FCGR2A].
  119946875 [FCGR2A] indirectly activates RAC1.
  RAC1 activates the complex of WASF1 group (WASF1, WASF2, WASF3, 119929739 [WASF3]) + ABI1 + NCKAP1/NCKAP1L + CYFIP2/119927160 [CYFIP] + BRK1.
  SRC activates 119946875 [FCGR2A] by phosphorylation.
  CYTH1 group (CYTH1, CYTH2, CYTH4, CYTH3) activates ARF6/119945843 [ARF6].
  ARF6/119945843 [ARF6] activates 119919615 [ARF1_2].
  119919615 [ARF1_2] activates the complex of WASF1 group + ABI1 + NCKAP1/NCKAP1L + CYFIP2/119927160 [CYFIP] + BRK1.
  ARHGEF1 activates RHOA/119929709 [RHOA] and CDC42.
  CDC42 indirectly activates ACTG1 group (ACTG1, ACTL8, ACTB, 119946230 [ACTB_G1]).
  RHOA/119929709 [RHOA] indirectly activates ACTG1 group.
  WASF1 group activates ACTR2 group (ACTR2, ACTR3, ACTR3B, ARPC5L, ARPC5, ARPC4, ARPC3, ARPC1A, ARPC1B, ARPC2).
  ACTR2 group activates ACTG1 group.
  MYO1B group (MYO1B, MYO1E, MYO1A, MYO1D, MYO1G, MYO1C, MYO1H, MYO1F, MYO5B, MYO5C, MYO5A, MYO6, MYO10, MYH10, MYH14, MYH9, MYH11) binds ACTG1 group.
  RAC1 activates WASF2.
  WASF2 activates ACTR2 group.
  F2 activates LPAR1 group (LPAR1, LPAR4, LPAR5, F2R).
  LPAR1 group activates GNA12/GNA13.
  GNA12/GNA13 activates ARHGEF1/ARHGEF11/ARHGEF12.
  ARHGEF1/ARHGEF11/ARHGEF12 activates RHOA/119929709 [RHOA].
  RHOA/119929709 [RHOA] activates ROCK1/ROCK2.
  1-Acyl-sn-glycerol 3-phosphate activates LPAR1 group.
  NHERF1 activates EZR.
  EZR indirectly activates RHOA/119929709 [RHOA].
  119932961 [TUBA] inhibits ARHGEF2.
  ARHGEF2 activates RHOA/119929709 [RHOA].
  CDC42 activates WASL.
  WASL activates ACTR2 group.
  TUBB4A group (TUBB4A, TUBB6, TUBB1, TUBB3, TUBB4B, TUBB, 119946685 [TUBB], 119946686 [TUBB]) inhibits ARHGEF2.
  119934295 [IL1B] activates IL1R1.
  IL1R1 activates the complex of MYD88 + TIRAP.
  PTPN6/PTPN11/119928905 [PTPN11] inhibits TRAF6.
  TRAF6 activates the complex of TAB1/TAB2/TAB3 + MAP3K7.
  The complex of TAB1/TAB2/TAB3 + MAP3K7 activates the complex of IKBKB + CHUK + IKBKG by phosphorylation.
  The complex of TAB1/TAB2/TAB3 + MAP3K7 indirectly activates MAPK3, MAPK8/MAPK10/MAPK9 and MAPK13 group (MAPK13, MAPK14, MAPK11, MAPK12).
  The complex of IKBKB + CHUK + IKBKG phosphorylates NFKBIA/NFKBIB.
  NFKBIA/NFKBIB dissociates from the complex of RELA/119941757 [RELA] + NFKB1.
  The complex of RELA/119941757 [RELA] + NFKB1 induces expression of TNF, 119934295 [IL1B] and IL6.
  MAPK8/MAPK10/MAPK9 activates FOS/JUN by phosphorylation.
  FOS/JUN induces expression of TNF, 119934295 [IL1B] and IL6.
  MAPK3 activates FOS/JUN by phosphorylation.
  MAPK13 group activates FOS/JUN by phosphorylation.
  NCK1 activates WIPF1/WIPF2/WIPF3.
  WIPF1/WIPF2/WIPF3 activates WASL.
  Lipopolysaccharide activates TLR4.
  TLR4 activates the complex of MYD88 + TIRAP.
  MYD88 activates IRAK1/IRAK4.
  IRAK1/IRAK4 activates TRAF6.
  RPS3 activates RELA/119941757 [RELA].
  TNF activates TNFRSF1A.
  TNFRSF1A activates TRADD and the complex of FADD + TRADD.
  TRADD activates TRAF2.
  TRAF2 activates RIPK1.
  RIPK1 activates the complex of TAB1/TAB2/TAB3 + MAP3K7.
  The complex of FADD + TRADD activates 119930999 [CASP8].
  119930999 [CASP8] activates CASP3 and CASP7/119939056 [CASP7].
  GAPDH activates TRAF2.
  TNFSF10 activates 119928556 [TNFRSF10A_B].
  119928556 [TNFRSF10A_B] activates FADD.
  FADD activates 119930999 [CASP8].
  FASLG activates FAS.
  FAS activates FADD.
  TMBIM6 inhibits BAK1 and BAX.
  119936208 [ABCF2] indirectly inhibits CASP9.
  CASP9 activates CASP3 and CASP7/119939056 [CASP7].
  119933269 [NLRP3] activates the complex of 119942572 [PYCARD] + 119941451 [CASP1].
  119941451 [CASP1] activates IL18 and 119934295 [IL1B].

Genes:
  GAPDH (119946635): glyceraldehyde 3-phosphate dehydrogenase (phosphorylating) [K00134; EC 1.2.1.12]
  F2 (119943713): coagulation factor II (thrombin) [K01313; EC 3.4.21.5]
  119941451: caspase 1 [K01370; EC 3.4.22.36]
  BAX (119933361): apoptosis regulator BAX [K02159]
  CASP3 (119935767): caspase 3 [K02187; EC 3.4.22.56]
  FADD (119943567): FAS-associated death domain protein [K02373]
  NFKB1 (119947659): nuclear factor NF-kappa-B p105 subunit [K02580]
  NFKBIB (119945840): NF-kappa-B inhibitor beta [K02581]
  RIPK1 (119946665): receptor-interacting serine/threonine-protein kinase 1 [K02861; EC 2.7.11.1]
  RPS3 (119941485): small subunit ribosomal protein S3e [K02985]
  TNF (119947339): tumor necrosis factor superfamily, member 2 [K03156]
  TNFRSF1A (119946494): tumor necrosis factor receptor superfamily member 1A [K03158]
  TRADD (119950423): tumor necrosis factor receptor type 1-associated DEATH domain protein [K03171]
  TRAF2 (119946463): TNF receptor-associated factor 2 [K03173; EC 2.3.2.27]
  TRAF6 (119943574): TNF receptor-associated factor 6 [K03175; EC 2.3.2.27]
  F2R (119944791): coagulation factor II (thrombin) receptor [K03914]
  LPAR4 (119929790): lysophosphatidic acid receptor 4 [K04275]
  LPAR1 (119948030): lysophosphatidic acid receptor 1 [K04289]
  GNA12 (119941783): guanine nucleotide-binding protein subunit alpha-12 [K04346]
  MAPK3 (119942057): mitogen-activated protein kinase 1/3 [K04371; EC 2.7.11.24]
  FOS (119925518): proto-oncogene protein c-fos [K04379]
  IL1R1 (119950474): interleukin 1 receptor type I [K04386]
  FASLG (119938602): tumor necrosis factor ligand superfamily member 6 [K04389]
  FAS (119925640): tumor necrosis factor receptor superfamily member 6 [K04390]
  RAC1 (119941935): Ras-related C3 botulinum toxin substrate 1 [K04392]
  CDC42 (119928210): cell division control protein 42 [K04393]
  CASP7 (119938344): caspase 7 [K04397; EC 3.4.22.60]
  119939056: caspase 7 [K04397; EC 3.4.22.60]
  119930999: caspase-8-like [K04398; EC 3.4.22.61]
  CASP9 (119928374): caspase 9 [K04399; EC 3.4.22.62]
  TAB1 (119936650): TAK1-binding protein 1 [K04403]
  TAB2 (119950003): TAK1-binding protein 2 [K04404]
  PAK1 (119941465): p21-activated kinase 1 [K04409; EC 2.7.11.1]
  PAK2 (119931143): p21-activated kinase 2 [K04410; EC 2.7.11.1]
  MAP3K7 (119940601): mitogen-activated protein kinase kinase kinase 7 [K04427; EC 2.7.11.25]
  MAPK8 (119925914): mitogen-activated protein kinase 8/9/10 (c-Jun N-terminal kinase) [K04440; EC 2.7.11.24]
  MAPK10 (119947643): mitogen-activated protein kinase 8/9/10 (c-Jun N-terminal kinase) [K04440; EC 2.7.11.24]
  MAPK9 (119949288): mitogen-activated protein kinase 8/9/10 (c-Jun N-terminal kinase) [K04440; EC 2.7.11.24]
  MAPK13 (119930896): p38 MAP kinase [K04441; EC 2.7.11.24]
  MAPK14 (119930897): p38 MAP kinase [K04441; EC 2.7.11.24]
  MAPK11 (119937134): p38 MAP kinase [K04441; EC 2.7.11.24]
  MAPK12 (119937152): p38 MAP kinase [K04441; EC 2.7.11.24]
  JUN (119933602): transcription factor AP-1 [K04448]
  CHUK (119938078): inhibitor of nuclear factor kappa-B kinase subunit alpha [K04467; EC 2.7.11.10]
  119929709: Ras homolog gene family, member A [K04513]
  RHOA (119950347): Ras homolog gene family, member A [K04513]
  ROCK1 (119945401): Rho-associated protein kinase 1 [K04514; EC 2.7.11.39]
  119934295: interleukin 1 beta [K04519]
  GNA13 (119937517): guanine nucleotide-binding protein subunit alpha-13 [K04639]
  TNFSF10 (119931058): tumor necrosis factor ligand superfamily member 10 [K04721]
  119928556: tumor necrosis factor receptor superfamily member 10A/B [K04722]
  MYD88 (119936248): myeloid differentiation primary response protein MyD88 [K04729]
  IRAK1 (119929556): interleukin-1 receptor-associated kinase 1 [K04730; EC 2.7.11.1]
  IRAK4 (119949964): interleukin-1 receptor-associated kinase 4 [K04733; EC 2.7.11.1]
  NFKBIA (119936543): NF-kappa-B inhibitor alpha [K04734]
  119941757: transcription factor p65 [K04735]
  RELA (119943910): transcription factor p65 [K04735]
  TIRAP (119934846): toll-interleukin 1 receptor (TIR) domain-containing adaptor protein [K05403]
  IL6 (119922828): interleukin 6 [K05405]
  IL18 (119934745): interleukin 18 [K05482]
  BAIAP2 (119922004): BAI1-associated protein 2 [K05627]
  ACTG1 (119923464): (RefSeq) actin, cytoplasmic 2 [K05692]
  ACTL8 (119928891): (RefSeq) actin-like protein 8 [K05692]
  ACTB (119941909): (RefSeq) actin, cytoplasmic 1 [K05692]
  119946230: actin, cytoplasmic type 5 [K05692]
  PTPN6 (119946604): tyrosine-protein phosphatase non-receptor type 6 [K05697; EC 3.1.3.48]
  FYN (119940689): tyrosine-protein kinase Fyn [K05703; EC 2.7.10.2]
  SRC (119931526): tyrosine-protein kinase Src [K05704; EC 2.7.10.2]
  ITGB1 (119936233): integrin beta 1 [K05719]
  PAK3 (119929809): p21-activated kinase 3 [K05733; EC 2.7.11.1]
  WASF2 (119938550): WAS protein family, member 2 [K05748]
  119927160: cytoplasmic FMR1 interacting protein [K05749]
  CYFIP2 (119950204): cytoplasmic FMR1 interacting protein [K05749]
  NCKAP1 (119932496): NCK-associated protein 1 [K05750]
  NCKAP1L (119933061): NCK-associated protein 1 [K05750]
  BRK1 (119950447): chromosome 3 open reading frame 10 [K05752]
  WASF1 (119940926): WAS protein family, member 1 [K05753]
  ARPC5L (119927244): actin related protein 2/3 complex, subunit 5 [K05754]
  ARPC5 (119938202): actin related protein 2/3 complex, subunit 5 [K05754]
  ARPC4 (119950001): actin related protein 2/3 complex, subunit 4 [K05755]
  ARPC3 (119942846): actin related protein 2/3 complex, subunit 3 [K05756]
  ARPC1A (119942586): actin related protein 2/3 complex, subunit 1A/1B [K05757]
  ARPC1B (119942827): actin related protein 2/3 complex, subunit 1A/1B [K05757]
  ARPC2 (119925508): actin related protein 2/3 complex, subunit 2 [K05758]
  119929739: WAS protein family, member 3 [K06083]
  WASF3 (119941347): WAS protein family, member 3 [K06083]
  CLDN20 (119919890): claudin [K06087]
  119925259: claudin [K06087]
  CLDN19 (119928605): claudin [K06087]
  CLDN2 (119929862): claudin [K06087]
  CLDN1 (119930791): claudin [K06087]
  CLDN16 (119930898): claudin [K06087]
  119932425: claudin [K06087]
  CLDN18 (119932938): claudin [K06087]
  119935052: claudin [K06087]
  CLDN9 (119935076): claudin [K06087]
  119935642: claudin [K06087]
  119935643: claudin [K06087]
  CLDN34 (119937845): claudin [K06087]
  CLDN3 (119939449): claudin [K06087]
  CLDN4 (119939470): claudin [K06087]
  CLDN10 (119939494): claudin [K06087]
  CLDN23 (119939576): claudin [K06087]
  CLDN5 (119942410): claudin [K06087]
  119945225: claudin [K06087]
  CLDN8 (119945229): claudin [K06087]
  CLDN14 (119945237): claudin [K06087]
  CLDN15 (119947257): claudin [K06087]
  CLDN7 (119947279): claudin [K06087]
  CLDN12 (119947630): claudin [K06087]
  119919885: occludin [K06088]
  OCLN (119944719): occludin [K06088]
  119928319: cortactin [K06106]
  CTTN (119943253): cortactin [K06106]
  119936208: ATP-binding cassette, subfamily F, member 2 [K06185]
  119946875: low affinity immunoglobulin gamma Fc receptor II-a [K06472]
  ABL1 (119927385): abelson tyrosine-protein kinase 1 [K06619; EC 2.7.10.2]
  119936578: immunoglobulin gamma-1 heavy chain-like [K06856]
  119950161: uncharacterized protein LOC119950161 [K06856]
  IKBKB (119928394): inhibitor of nuclear factor kappa-B kinase subunit beta [K07209; EC 2.7.11.10]
  IKBKG (119930088): inhibitor of nuclear factor kappa-B kinase subunit gamma [K07210]
  119928905: tyrosine-protein phosphatase non-receptor type 11 [K07293; EC 3.1.3.48]
  PTPN11 (119942841): tyrosine-protein phosphatase non-receptor type 11 [K07293; EC 3.1.3.48]
  NCK1 (119929800): NCK adaptor protein 1 [K07365]
  119932961: tubulin alpha-1C chain isoform X1 [K07374]
  TUBB4A (119919789): tubulin beta [K07375]
  TUBB6 (119928279): tubulin beta [K07375]
  TUBB1 (119931588): tubulin beta [K07375]
  TUBB3 (119934789): tubulin beta [K07375]
  TUBB4B (119946424): tubulin beta [K07375]
  119946685: tubulin beta [K07375]
  119946686: tubulin beta [K07375]
  TUBB (119947404): tubulin beta [K07375]
  ARHGEF12 (119933984): Rho guanine nucleotide exchange factor 12 [K07532]
  RAB1A (119932563): Ras-related protein Rab-1A [K07874]
  119919615: ADP-ribosylation factor-like [K07937]
  ARF6 (119936861): ADP-ribosylation factor 6 [K07941]
  119945843: ADP-ribosylation factor 6 [K07941]
  EZR (119940370): ezrin [K08007]
  LPAR5 (119946544): lysophosphatidic acid receptor 5 [K08390]
  TLR4 (119926752): toll-like receptor 4 [K10160]
  MYH10 (119931305): myosin heavy chain 9/10/11/14 [K10352]
  MYH14 (119933050): myosin heavy chain 9/10/11/14 [K10352]
  MYH9 (119936933): myosin heavy chain 9/10/11/14 [K10352]
  MYH11 (119941798): myosin heavy chain 9/10/11/14 [K10352]
  MYO1B (119930697): myosin I [K10356]
  MYO1E (119931790): myosin I [K10356]
  MYO1A (119933437): myosin I [K10356]
  MYO1D (119935103): myosin I [K10356]
  MYO1G (119936174): myosin I [K10356]
  MYO1C (119939164): myosin I [K10356]
  MYO1H (119942835): myosin I [K10356]
  MYO1F (119950259): myosin I [K10356]
  MYO5B (119925410): myosin V [K10357]
  MYO5C (119931369): myosin V [K10357]
  MYO5A (119931688): myosin V [K10357]
  MYO6 (119940560): myosin VI [K10358]
  NUCLEOLIN (119924633): nucleolin [K11294]
  ARHGEF1 (119945790): Rho guanine nucleotide exchange factor 1 [K12330]
  ARHGEF11 (119946803): Rho guanine nucleotide exchange factor 11 [K12331]
  MYO10 (119948737): myosin X [K12559]
  ARHGEF2 (119947028): Rho guanine nucleotide exchange factor 2 [K12791]
  TAB3 (119937817): TAK1-binding protein 3 [K12793]
  119942572: apoptosis-associated speck-like protein containing a CARD [K12799]
  119933269: NACHT, LRR and PYD domains-containing protein 3 [K12800]
  NHERF1 (119922055): sodium/hydrogen exchange regulatory cofactor NHE-RF1 [K13365]
  SEC24A (119919843): protein transport protein SEC24 [K14007]
  SEC24C (119925537): protein transport protein SEC24 [K14007]
  SEC24B (119935674): protein transport protein SEC24 [K14007]
  SEC24D (119947587): protein transport protein SEC24 [K14007]
  BAK1 (119930601): Bcl-2 homologous antagonist/killer [K14021]
  ACTR2 (119932169): actin-related protein 2 [K17260]
  ROCK2 (119932513): Rho-associated protein kinase 2 [K17388; EC 2.7.11.39]
  CYTH1 (119922063): cytohesin [K18441]
  CYTH2 (119933113): cytohesin [K18441]
  CYTH4 (119936915): cytohesin [K18441]
  CYTH3 (119941949): cytohesin [K18441]
  ACTR3 (119928926): actin-related protein 3 [K18584]
  ACTR3B (119936320): actin-related protein 3 [K18584]
  WIPF1 (119932589): WAS/WASL-interacting protein [K19475]
  WIPF2 (119934257): WAS/WASL-interacting protein [K19475]
  WIPF3 (119940967): WAS/WASL-interacting protein [K19475]
  BAIAP2L1 (119942911): BAI1-associated protein 2-like protein 1 [K20127]
  TMED10 (119947283): p24 family protein delta-1 [K20352]
  TMBIM6 (119933305): Bax inhibitor 1 [K21889]
  WASL (119932970): neural Wiskott-Aldrich syndrome protein [K23612]
  ABI1 (119936298): abl interactor 1 [K23649]
